Organism: Setaria viridis
Source: MapMan bin assignment (PLAZA 5.0)

Structure (63):
- LOC117833169 (histone H4)
- LOC117836169 (histone H4)
- LOC117836195 (histone H2A)
- LOC117836214 (probable histone H2A variant 1)
- LOC117837548 (DEK domain-containing chromatin-associated protein 2)
- LOC117838285 (histone H4)
- LOC117838330 (uncharacterized LOC117838330)
- LOC117838375 (uncharacterized LOC117838375)
- LOC117840216 (probable histone H2A variant 3)
- LOC117840306 (histone H2B.3)
- LOC117840450 (uncharacterized LOC117840450)
- LOC117840464 (histone H3.3)
- LOC117841114 (probable histone H2AXa)
- LOC117841947 (high mobility group B protein 3)
- LOC117841986 (probable histone H2A.1)
- LOC117842148 (histone H4)
- LOC117843503 (probable histone H2A.5)
- LOC117843631 (histone H2B.2)
- LOC117844938 (high mobility group B protein 3)
- LOC117844961 (histone H2A)
- LOC117845155 (histone H4)
- LOC117845336 (probable histone H2A.2)
- LOC117845378 (histone H3.3a)
- LOC117846330 (uncharacterized LOC117846330)
- LOC117846571 (uncharacterized LOC117846571)
- LOC117847031 (high mobility group B protein 6)
- LOC117847099 (probable histone H2A.5)
- LOC117848396 (histone H2B.11)
- LOC117849642 (histone H3.2)
- LOC117849819 (probable histone H2A.4)
- LOC117849979 (probable histone H2AXb)
- LOC117850796 (histone H4)
- LOC117850930 (histone H2B.5)
- LOC117851119 (high mobility group B protein 15)
- LOC117851346 (uncharacterized LOC117851346)
- LOC117852239 (histone H3.2)
- LOC117852877 (histone H3.2)
- LOC117853235 (DNA-binding protein MNB1B)
- LOC117854032 (histone H3.3)
- LOC117854425 (histone H2B.6)
- LOC117854815 (histone H4)
- LOC117855971 (histone H2B.3)
- LOC117856004 (histone H2B.2)
- LOC117856631 (uncharacterized LOC117856631)
- LOC117857116 (DEK domain-containing chromatin-associated protein 1)
- LOC117858114 (histone H2B.11)
- LOC117858563 (histone H3.2)
- LOC117859816 (high mobility group B protein 7)
- LOC117859947 (histone H4)
- LOC117861121 (histone H3.3)
- LOC117862271 (histone H2B.1)
- LOC117862385 (histone H3.2)
- LOC117862422 (histone H1)
- LOC117863916 (histone H3.2)
- LOC117864450 (histone H4)
- LOC117864699 (histone H3.2)
- LOC117865331 (histone H3.3)
- LOC117866000 (histone H3.3)
- LOC117866949 (probable histone H2A variant 3)
- Sevir.2G223300
- Sevir.6G136500
- Sevir.7G103300
- Sevir.9G320300

Histone chaperone activities (23):
LOC117838577, LOC117839199, LOC117842861, LOC117843905, LOC117845761, LOC117845844, LOC117847584, LOC117847585, LOC117847673, LOC117849497, LOC117853133, LOC117855145, LOC117855462, LOC117857021, LOC117857096, LOC117857280, LOC117857381, LOC117858725, LOC117861523, LOC117865799, LOC117865918, Sevir.3G323806, Sevir.3G323809

Post-translational histone modification (177):
LOC117837940, LOC117846186, LOC117841672, LOC117856725, LOC117864397, LOC117839827, LOC117857509, Sevir.6G170800, LOC117837791, LOC117849155, LOC117855430, LOC117844627, LOC117847845, LOC117852666, LOC117849715, Sevir.6G157600, LOC117848274, LOC117844813, LOC117838296, LOC117839597, LOC117834010, LOC117865618, LOC117860549, LOC117856710, LOC117857532,
LOC117843440, LOC117844740, LOC117846082, LOC117835948, LOC117843781, LOC117845057, LOC117848240, LOC117861531, LOC117843672, LOC117844575, LOC117856238, LOC117848368, LOC117835064, LOC117839199, LOC117836365, LOC117851344, LOC117845193, LOC117837736, LOC117833121, LOC117838574, LOC117863535, LOC117847761, LOC117856065, Sevir.1G034800, LOC117848422,
LOC117842665, LOC117848306, LOC117844894, LOC117854873, LOC117846613, LOC117851296, LOC117864251, LOC117840144, LOC117855117, LOC117863143, LOC117836370, LOC117843940, LOC117863517, LOC117843638, LOC117861055, LOC117843077, LOC117842252, LOC117857033, LOC117843712, LOC117838195, LOC117860507, LOC117848147, LOC117845570, LOC117838723, LOC117860881,
LOC117842084, LOC117857898, LOC117850158, LOC117839516, LOC117865788, LOC117858020, LOC117844872, LOC117851954, LOC117843545, LOC117865912, LOC117845040, Sevir.3G052100, LOC117838248, LOC117847657, LOC117840327, LOC117863550, LOC117856808, LOC117854481, LOC117838147, LOC117842723, LOC117862965, LOC117857881, LOC117846788, Sevir.7G014800, LOC117850746,
LOC117861409, LOC117862507, LOC117837524, LOC117845083, LOC117855121, LOC117857972, LOC117861158, LOC117849487, LOC117833308, LOC117849953, LOC117866684, LOC117840423, LOC117837308, LOC117835199, LOC117849156, LOC117841485, LOC117838760, LOC117855497, LOC117859047, LOC117845718, LOC117864141, LOC117861451, LOC117858606, LOC117852122, LOC117857560,
LOC117860622, Sevir.8G197725, LOC117839508, LOC117838890, LOC117862445, LOC117850164, LOC117859139, LOC117860668, LOC117846850, LOC117838256, LOC117864984, LOC117851414, LOC117849493, LOC117845646, LOC117847702, LOC117856205, LOC117844641, LOC117838939, LOC117861305, LOC117843562, LOC117858340, LOC117834265, LOC117855496, Sevir.3G412900, LOC117858049,
Sevir.3G285900, LOC117846573, LOC117836452, LOC117852141, LOC117865680, LOC117858523, LOC117850965, LOC117835943, LOC117844684, LOC117857703, LOC117845134, LOC117845326, LOC117854501, LOC117857055, LOC117839044, LOC117859315, LOC117859645, Sevir.2G150800, Sevir.4G262600, LOC117862188, LOC117852154, LOC117861385, LOC117861243, LOC117844606, LOC117845993,
LOC117851433, LOC117848888

Nucleosome remodeling (91):
- LOC117833151 (DDT domain-containing protein PTM)
- LOC117833521 (protein PHOTOPERIOD-INDEPENDENT EARLY FLOWERING 1)
- LOC117833804 (SWI/SNF complex component SNF12 homolog)
- LOC117835980 (switch 2)
- LOC117836210 (SWR1 complex subunit 6)
- LOC117836354 (uncharacterized LOC117836354)
- LOC117836404 (chromatin-remodeling ATPase INO80)
- LOC117837267 (transcriptional corepressor LEUNIG_HOMOLOG)
- LOC117837300 (uncharacterized LOC117837300)
- LOC117837712 (probable helicase CHR10)
- LOC117837791 (SWR1-complex protein 4)
- LOC117838129 (DDT domain-containing protein DDR4)
- LOC117838195 (actin-related protein 4)
- LOC117838529 (protein SWOLLEN 1)
- LOC117838975
- LOC117839328 (transcriptional corepressor LEUNIG_HOMOLOG)
- LOC117839387 (uncharacterized LOC117839387)
- LOC117839708 (actin-related protein 7)
- LOC117840730 (GRF-interacting factor 1)
- LOC117840854 (uncharacterized LOC117840854)
- LOC117841110 (SWI/SNF complex subunit SWI3D)
- LOC117841374 (DNA repair and recombination protein RAD54)
- LOC117841526 (transcriptional corepressor LEUNIG_HOMOLOG)
- LOC117842048 (DDT domain-containing protein PTM)
- LOC117842167 (helicase-like transcription factor CHR28)
- LOC117842379 (uncharacterized LOC117842379)
- LOC117842392
- LOC117842445 (AT-rich interactive domain-containing protein 4)
- LOC117843672 (uncharacterized LOC117843672)
- LOC117843725 (DDT domain-containing protein DDR4)
- LOC117843794 (uncharacterized LOC117843794)
- LOC117843858 (uncharacterized LOC117843858)
- LOC117843905 (histone-binding protein MSI1)
- LOC117844326 (uncharacterized LOC117844326)
- LOC117844596
- LOC117844685 (uncharacterized LOC117844685)
- LOC117845041 (uncharacterized LOC117845041)
- LOC117845193 (uncharacterized LOC117845193)
- LOC117845337
- LOC117845438 (ATP-dependent helicase BRM)
- LOC117845918 (DNA repair protein RAD16)
- LOC117846376 (uncharacterized LOC117846376)
- LOC117846828
- LOC117847958 (actin-related protein 8)
- LOC117848288 (helicase-like transcription factor CHR28)
- LOC117848422 (SWR1-complex protein 4)
- LOC117848440 (probable ATP-dependent DNA helicase CHR719)
- LOC117848453 (SNF2 domain-containing protein ENL1)
- LOC117848459 (uncharacterized LOC117848459)
- LOC117849544 (homeobox-DDT domain protein RLT2)
- LOC117850369 (uncharacterized LOC117850369)
- LOC117850515 (uncharacterized LOC117850515)
- LOC117850661 (TATA-binding protein-associated factor BTAF1)
- LOC117851433 (transcription initiation factor TFIID subunit 14b)
- LOC117851904 (CHD3-type chromatin-remodeling factor PICKLE)
- LOC117852204 (SWI/SNF complex subunit SWI3D)
- LOC117852787 (uncharacterized LOC117852787)
- LOC117852960 (DNA repair protein RAD5A)
- LOC117854595 (helicase-like transcription factor CHR28)
- LOC117854861 (DNA excision repair protein CSB)
- LOC117856763 (transcriptional corepressor LEUNIG)
- LOC117856999 (transcriptional corepressor LEUNIG)
- LOC117857003 (probable chromatin-remodeling complex ATPase chain)
- LOC117857199 (homeobox-DDT domain protein RLT2)
- LOC117857261 (transcriptional corepressor LEUNIG)
- LOC117857709 (actin-related protein 5)
- LOC117857770 (uncharacterized LOC117857770)
- LOC117857929 (F-box protein At3g54460)
- LOC117858730 (DDT domain-containing protein DDR4)
- LOC117859139 (ruvB-like protein 1)
- LOC117859469 (actin-related protein 6)
- LOC117859757 (armadillo repeat-containing protein LFR)
- LOC117860515 (SWR1 complex subunit 2)
- LOC117860875 (uncharacterized LOC117860875)
- LOC117860949 (AT-rich interactive domain-containing protein 4)
- LOC117861200 (FHA domain-containing protein FHA2)
- LOC117862221 (methyl-CpG-binding domain-containing protein 9)
- LOC117862773 (DDT domain-containing protein PTM)
- LOC117863173 (SWI/SNF complex subunit SWI3B)
- LOC117863437 (uncharacterized LOC117863437)
- LOC117863646 (protein EIN6 ENHANCER)
- LOC117863867
- LOC117864259 (helicase-like transcription factor CHR28)
- LOC117864446 (SWI/SNF complex subunit SWI3C homolog)
- LOC117864679 (uncharacterized LOC117864679)
- LOC117865412 (SWI/SNF complex component SNF12 homolog)
- LOC117865542 (DNA repair protein RAD5B)
- LOC117866398 (FHA domain-containing protein FHA2)
- LOC117867012 (SWI/SNF complex subunit SWI3C homolog)
- LOC129388413
- Sevir.2G237601

DNA methylation (86):
LOC117834069, LOC117834564, LOC117835951, LOC117836770, LOC117837350, LOC117837462, LOC117837579, LOC117837593, LOC117837684, LOC117837739, LOC117837773, LOC117837840, LOC117837991, LOC117838497, LOC117839511, LOC117839571, LOC117841043, LOC117841120, LOC117841957, LOC117842477, LOC117843086, LOC117843578, LOC117843678, LOC117843761, LOC117843806,
LOC117843844, LOC117844586, LOC117844708, LOC117844870, LOC117845053, LOC117845102, LOC117846350, LOC117846503, LOC117846868, LOC117847434, LOC117848088, LOC117848359, LOC117848530, LOC117848601, LOC117848822, LOC117849788, LOC117850670, LOC117850745, LOC117850823, LOC117851027, LOC117851053, LOC117851370, LOC117851738, LOC117851783, LOC117851804,
LOC117852374, LOC117853048, LOC117853220, LOC117854514, LOC117855492, LOC117856008, LOC117856770, LOC117856800, LOC117857552, LOC117857670, LOC117857961, LOC117857981, LOC117858228, LOC117858299, LOC117858325, LOC117858598, LOC117859500, LOC117859667, LOC117859694, LOC117859934, LOC117862137, LOC117862837, LOC117862939, LOC117863205, LOC117863676,
LOC117863707, LOC117864070, LOC117864502, LOC117865977, LOC117866259, Sevir.4G222900, Sevir.5G186400, Sevir.5G245100, Sevir.5G245200, Sevir.5G464501, Sevir.6G119300

Organelle machinery (5):
- LOC117850151 (protein TRI1)
- LOC117846925 (uncharacterized LOC117846925)
- LOC117849612 (uncharacterized LOC117849612)
- LOC117839177 (uncharacterized LOC117839177)
- LOC117845661 (uncharacterized LOC117845661)

MapMan bin: Chromatin organisation
Identifier: 12
Child terms with annotated genes: Chromatin organisation > chromatin structure (63); Chromatin organisation > histone chaperone activities (23); Chromatin organisation > post-translational histone modification (177); Chromatin organisation > nucleosome remodeling (91); Chromatin organisation > DNA methylation (86); Chromatin organisation > organelle machinery (5)
